Degradation of flavonoids - Bacteroides xylanisolvens
KEGG pathway bxy00946
Organism: Bacteroides xylanisolvens (Prokaryotes > Bacteria > Bacteroidota > Bacteroides)
The steps and any description are KEGG's general ones. This genome's genes are matched to them by orthology.
Class: Metabolism > Biosynthesis of other secondary metabolites

Flavonoids are polyphenolic compounds with the C6-C3-C6 skeleton structure. Natural flavonoids, including their O-glycoside and C-glycoside forms, are synthesized as plant secondary metabolites and thus ubiquitously found in foods of plant origin. Because of the potential health benefits of dietary flavonoids, there has been much interest in characterizing the involvement of gut microbiome and identifying key metabolites and their interactions. For example, equol metabolized from soy products is known to have estrogenic activity.

## Reactions
- Daidzin => Daidzein. Daidzin + H2O <=> Daidzein + beta-D-Glucose (R13051, EC 3.2.1.21). Catalysed by beta-glucosidase: BXY_19000, BXY_19720, BXY_20070, BXY_20080, BXY_20090, BXY_21750, BXY_21760, BXY_21870, BXY_25670, BXY_28580, BXY_29000, BXY_29180, BXY_44690.
- Genistin => Genistein. Genistin + H2O <=> Genistein + beta-D-Glucose (R13052, EC 3.2.1.21). Catalysed by beta-glucosidase: BXY_19000, BXY_19720, BXY_20070, BXY_20080, BXY_20090, BXY_21750, BXY_21760, BXY_21870, BXY_25670, BXY_28580, BXY_29000, BXY_29180, BXY_44690.
- Rutin => Isoquercitrin. Rutin + H2O <=> Isoquercitrin + beta-L-Rhamnose (R13063, EC 3.2.1.40). Catalysed by alpha-L-rhamnosidase: BXY_06360, BXY_06420, BXY_21190, BXY_22570, BXY_26140.
- Isoquercitrin => Quercetin. Isoquercitrin + H2O <=> Quercetin + beta-D-Glucose (R13065, EC 3.2.1.21). Catalysed by beta-glucosidase: BXY_19000, BXY_19720, BXY_20070, BXY_20080, BXY_20090, BXY_21750, BXY_21760, BXY_21870, BXY_25670, BXY_28580, BXY_29000, BXY_29180, BXY_44690.
- Naringin => Naringenin 7-O-beta-D-glucoside. Naringin + H2O <=> Naringenin 7-O-beta-D-glucoside + beta-L-Rhamnose (R13064, EC 3.2.1.40). Catalysed by alpha-L-rhamnosidase: BXY_06360, BXY_06420, BXY_21190, BXY_22570, BXY_26140.
- Naringenin 7-O-beta-D-glucoside => Naringenin. Naringenin 7-O-beta-D-glucoside + H2O <=> Naringenin + beta-D-Glucose (R13081, EC 3.2.1.21). Catalysed by beta-glucosidase: BXY_19000, BXY_19720, BXY_20070, BXY_20080, BXY_20090, BXY_21750, BXY_21760, BXY_21870, BXY_25670, BXY_28580, BXY_29000, BXY_29180, BXY_44690.
